A KEGG organism pathway
Organism: Elaeis guineensis (African oil palm) (Eukaryotes > Plants > Monocots > Palm family)
Projected from a reference pathway through KEGG orthologs, so not all of it need apply to this organism.

## Reactions
- (Glc)3 (GlcNAc)2 (Man)9 (PP-Dol)1 + Protein asparagine => Dolichyl diphosphate + (Glc)3 (GlcNAc)2 (Man)9 (Asn)1. Protein asparagine + G00008 <=> Dolichyl diphosphate + G00009 (R05976, EC 2.4.99.18). Catalysed by dolichyl-diphosphooligosaccharide---protein glycosyltransferase subunit 4: 105048666, 109506062, 140859466; dolichyl-diphosphooligosaccharide---protein glycosyltransferase: 105040813, 105047433, 105055433, 105058956; dolichyl-diphosphooligosaccharide---protein glycosyltransferase subunit 1 (ribophorin I): 105034534, 105055664; dolichyl-diphosphooligosaccharide---protein glycosyltransferase subunit 2 (ribophorin II): 105033620, 105054486; dolichyl-diphosphooligosaccharide---protein glycosyltransferase subunit DAD1/OST2: 105059942, 105061165; dolichyl-diphosphooligosaccharide---protein glycosyltransferase subunit MAGT1/TUSC3: 105046901, 105052730, 140858555; oligosaccharyltransferase complex subunit OSTC: 105032191, 105040988; transmembrane protein 258: 105040434, 105047979; dolichyl-diphosphooligosaccharide--protein glycosyltransferase subunit KCP2: 105046059, 105052353.
- (GlcNAc)2 (Man)9 (Asn)1 => (GlcNAc)2 (Man)8 (Asn)1. H2O + G00011 <=> D-Mannose + G10694 (R06722, EC 3.2.1.209). Catalysed by endoplasmic reticulum Man9GlcNAc2 1,2-alpha-mannosidase: 105040640, 105048159.
- (GlcNAc)2 (Man)8 (Asn)1 => (GlcNAc)2 (Man)5 (Asn)1. G10694 + 3 H2O <=> G00012 + 3 D-Mannose (R12479, EC 3.2.1.113). Catalysed by mannosyl-oligosaccharide alpha-1,2-mannosidase: 105039313, 105050404.
- (GlcNAc)2 (Man)5 (Asn)1 => (GlcNAc)3 (Man)5 (Asn)1. UDP-N-acetyl-D-glucosamine + G00012 <=> UDP + G00013 (R05983, EC 2.4.1.101). Catalysed by alpha-1,3-mannosyl-glycoprotein beta-1,2-N-acetylglucosaminyltransferase: 105055246, 105056496.
- (GlcNAc)3 (Man)5 (Asn)1 => (GlcNAc)3 (Man)3 (Asn)1. G00013 + 2 H2O <=> G00014 + 2 alpha-D-Mannose (R05984, EC 3.2.1.114). Catalysed by alpha-mannosidase II: 105039124, 105050069.
- (GlcNAc)4 (Man)3 (Asn)1 => (GlcNAc)4 (Man)3 (Xyl)1 (Asn)1. UDP-D-xylose + G00015 <=> UDP + G00179 (R06016, EC 2.4.2.38). Catalysed by glycoprotein 2-beta-D-xylosyltransferase: 105038937.
- UDP-N-acetyl-D-glucosamine + N-Acetyl-D-glucosaminyldiphosphodolichol <=> UDP + N,N'-Chitobiosyldiphosphodolichol (R05970, EC 2.4.1.141). Catalysed by beta-1,4-N-acetylglucosaminyltransferase: 105049269; beta-1,4-N-acetylglucosaminyltransferase: 105054934, 105059563.
- GDP-D-mannose + N,N'-Chitobiosyldiphosphodolichol <=> GDP + G00003 (R05972, EC 2.4.1.142). Catalysed by beta-1,4-mannosyltransferase: 105060664.
- GDP-D-mannose + G00003 <=> GDP + G00004 (R05973, EC 2.4.1.132). Catalysed by alpha-1,3/alpha-1,6-mannosyltransferase: 105033909, 105043944.
- G00005 + GDP-D-mannose <=> G10526 + GDP (R06127, EC 2.4.1.131). Catalysed by alpha-1,2-mannosyltransferase: 105057742.
- G10526 + GDP-D-mannose <=> G00006 + GDP (R06128, EC 2.4.1.131). Catalysed by alpha-1,2-mannosyltransferase: 105057742.
- GDP-D-mannose + G00004 <=> GDP + G00005 (R06238, EC 2.4.1.257). Catalysed by alpha-1,3/alpha-1,6-mannosyltransferase: 105033909, 105043944.
- Dolichyl phosphate D-mannose + G00006 <=> Dolichyl phosphate + G10595 (R06258, EC 2.4.1.258). Catalysed by alpha-1,3-mannosyltransferase: 105060271.
- Dolichyl phosphate D-mannose + G10596 <=> Dolichyl phosphate + G10597 (R06260, EC 2.4.1.260). Catalysed by alpha-1,6-mannosyltransferase: 105053932.
- Dolichyl phosphate D-mannose + G10597 <=> Dolichyl phosphate + G00007 (R06261, EC 2.4.1.261). Catalysed by alpha-1,2-mannosyltransferase: 105040617.

## Interactions and regulation (reference wiring, genes placed by orthology)
- 105040640 [MAN1B]/105048159 [MAN1B] is linked to 105039313 [MAN1A_C]/105050404 [MAN1A_C] (relation type not given).
- 105039313 [MAN1A_C]/105050404 [MAN1A_C] is linked to 105055246 [MGAT1]/105056496 [MGAT1] (relation type not given).
- 105055246 [MGAT1]/105056496 [MGAT1] is linked to 105039124 [MAN2]/105050069 [MAN2] (relation type not given).
- 105056604 [GALT1] is linked to 105051880 [FUT13] (relation type not given).
- 105051880 [FUT13] is linked to 105034893 [HEXA_B]/105055403 [HEXA_B]/105057049 [HEXA_B] (relation type not given).

## Other genes on the map
- 105041363: glycoprotein 3-alpha-L-fucosyltransferase
- 105060901: glycoprotein 3-alpha-L-fucosyltransferase
- 105056604: beta-1,3-galactosyltransferase GALT1 [K14413; EC 2.4.1.-]
- 105051880: alpha-(1,4)-fucosyltransferase [K14412; EC 2.4.1.65]
- 105034893: LOW QUALITY PROTEIN: beta-hexosaminidase 3 [K12373; EC 3.2.1.52]
- 105055403: beta-hexosaminidase 2 [K12373; EC 3.2.1.52]
- 105057049: LOW QUALITY PROTEIN: beta-hexosaminidase 1 [K12373; EC 3.2.1.52]

This pathway is Various types of N-glycan biosynthesis - Elaeis guineensis (African oil palm).
KEGG pathway egu00513
Class: Metabolism > Glycan biosynthesis and metabolism
